Aldosterone synthesis and secretion - Arvicanthis niloticus (African grass rat)
KEGG pathway anu04925
Organism: Arvicanthis niloticus (African grass rat) (Eukaryotes > Animals > Mammals > Rodents)
Projected from a reference pathway through KEGG orthologs, so not all of it need apply to this organism.
Class: Organismal Systems > Endocrine system

[Interactions and regulation (reference wiring, genes placed by orthology)]
* Agt/117701700 [AGT] activates Agtr1/117713323 [AGTR1].
* Agtr1/117713323 [AGTR1] activates Gnaq/Gna11.
* Gnaq/Gna11 activates Plcb4 group (Plcb4, Plcb1, Plcb2, Plcb3).
* Plcb4 group activates D-myo-Inositol 1,4,5-trisphosphate and Diacylglycerol.
* Plcb4 group indirectly inhibits Kcnk3/Kcnk9.
* D-myo-Inositol 1,4,5-trisphosphate activates Itpr1/Itpr2/Itpr3.
* Diacylglycerol activates Prkca group (Prkca, Prkcb, Prkcg, Prkce).
* Prkca group acts indirectly on Prkd2/Prkd3/Prkd1 (phosphorylation).
* Prkd2/Prkd3/Prkd1 activates the complex of Atf1 + Creb1 group (Creb1, Atf2, Atf4, Creb3l3, Creb3l1, Creb3l4, Creb3, Creb3l2, Creb5, Atf6b) by phosphorylation.
* Calcium cation activates Calm1 group (Calm1, Calml4, Calm3, Calml3, Calml5, Calm2, 117715216 [CALM], 117722538 [CALM]).
* Calm1 group activates Camk1d group (Camk1d, Camk1, Camk1g, Camk2g, Camk2d, Camk2b, Camk2a, Camk4).
* Camk1d group activates the complex of Atf1 + Creb1 group by phosphorylation.
* Nr4a2 induces expression of Star.
* Nr4a1 induces expression of Star.
* Creb1 group induces expression of Star.
* Pomc is linked to Mc2r (relation type not given).
* Mc2r activates 117703732 [GNAS]/117703734 [GNAS].
* 117703732 [GNAS]/117703734 [GNAS] activates Adcy1 group (Adcy1, Adcy2, Adcy3, Adcy4, Adcy5, Adcy6, Adcy7, Adcy8, Adcy9).
* Adcy1 group activates 3',5'-Cyclic AMP.
* 3',5'-Cyclic AMP activates Prkacb/Prkaca.
* Prkacb/Prkaca activates the complex of Atf1 + Creb1 group by phosphorylation.
* Nppa activates Npr1.
* Npr1 activates 3',5'-Cyclic GMP.
* 3',5'-Cyclic GMP activates Pde2a.

[Genes]
* 117707219: 3 beta-hydroxysteroid dehydrogenase/Delta 5-->4-isomerase type 4 [K00070; EC 1.1.1.145, 5.3.3.1]
* 117707246: NADPH-dependent 3-keto-steroid reductase Hsd3b5-like [K00070; EC 1.1.1.145, 5.3.3.1]
* 117707247: 3 beta-hydroxysteroid dehydrogenase/Delta 5-->4-isomerase type 6-like [K00070; EC 1.1.1.145, 5.3.3.1]
* 117707273: 3 beta-hydroxysteroid dehydrogenase/Delta 5-->4-isomerase type 1-like [K00070; EC 1.1.1.145, 5.3.3.1]
* 117707523: NADPH-dependent 3-keto-steroid reductase Hsd3b5-like [K00070; EC 1.1.1.145, 5.3.3.1]
* Cyp11a1 (143439330): cholesterol side-chain cleavage enzyme, mitochondrial [K00498; EC 1.14.15.6]
* Cyp21a2 (117724586): steroid 21-hydroxylase [K00513; EC 1.14.14.16]
* Atp1a3 (117707426): sodium/potassium-transporting ATPase subunit alpha-3 isoform X1 [K01539; EC 7.2.2.13]
* Atp1a1 (117707671): sodium/potassium-transporting ATPase subunit alpha-1 [K01539; EC 7.2.2.13]
* 117721387: sodium/potassium-transporting ATPase subunit alpha-2 [K01539; EC 7.2.2.13]
* 117721554: sodium/potassium-transporting ATPase subunit alpha-4 [K01539; EC 7.2.2.13]
* Atp1b3 (117693784): sodium/potassium-transporting ATPase subunit beta-3 [K01540]
* Atp1b4 (117694611): protein ATP1B4 isoform X1 [K01540]
* Atp1b2 (117710658): sodium/potassium-transporting ATPase subunit beta-2 isoform X1 [K01540]
* Atp1b1 (117716086): sodium/potassium-transporting ATPase subunit beta-1 [K01540]
* Calm1 (117697522): calmodulin-1 [K02183]
* Calml4 (117699053): calmodulin-like protein 4 isoform X1 [K02183]
* Calm3 (117700456): calmodulin-3 [K02183]
* Calml3 (117713333): calmodulin-like protein 3 [K02183]
* Calml5 (117713892): calmodulin-like protein 5 [K02183]
* 117715216: calmodulin [K02183]
* Calm2 (117716931): calmodulin-2 [K02183]
* 117722538: calmodulin [K02183]
* Calm1 (143436876): calmodulin-1 [K02183]
* Calml4 (143439388): calmodulin-like protein 4 isoform X1 [K02183]
* Calm3 (143440491): calmodulin-3 [K02183]
* Prkca (117709948): protein kinase C alpha type isoform X1 [K02677; EC 2.7.11.13]
* Agtr1 (117707297): type-1 angiotensin II receptor [K04166]
* 117713323: type-1 angiotensin II receptor A [K04166]
* Mc2r (117720200): adrenocorticotropic hormone receptor [K04200]
* Prkacb (117706647): cAMP-dependent protein kinase catalytic subunit beta isoform X1 [K04345; EC 2.7.11.11]
* Prkaca (117723055): cAMP-dependent protein kinase catalytic subunit alpha isoform X2 [K04345; EC 2.7.11.11]
* Atf4 (117719125): cyclic AMP-dependent transcription factor ATF-4 [K04374]
* Atf2 (117703314): cyclic AMP-dependent transcription factor ATF-2 isoform X1 [K04450]
* Nr4a1 (117718915): nuclear receptor subfamily 4 group A member 1 [K04465]
* Camk2g (117705311): calcium/calmodulin-dependent protein kinase type II subunit gamma isoform X1 [K04515; EC 2.7.11.17]
* Camk2d (117707719): calcium/calmodulin-dependent protein kinase type II subunit delta isoform X1 [K04515; EC 2.7.11.17]
* Camk2b (117713012): calcium/calmodulin-dependent protein kinase type II subunit beta isoform X1 [K04515; EC 2.7.11.17]
* Camk2a (117719604): calcium/calmodulin-dependent protein kinase type II subunit alpha isoform X1 [K04515; EC 2.7.11.17]
* 117703732: guanine nucleotide-binding protein G(s) subunit alpha [K04632]
* 117703734: guanine nucleotide-binding protein G(s) subunit alpha [K04632]
* Gnaq (117705469): guanine nucleotide-binding protein G(q) subunit alpha [K04634]
* Gna11 (117696350): guanine nucleotide-binding protein subunit alpha-11 [K04635]
* Gna11 (143435772): guanine nucleotide-binding protein subunit alpha-11 [K04635]
* Cacna1c (117715086): voltage-dependent L-type calcium channel subunit alpha-1C [K04850]
* Cacna1d (117705045): voltage-dependent L-type calcium channel subunit alpha-1D isoform X1 [K04851]
* Cacna1f (117695376): voltage-dependent L-type calcium channel subunit alpha-1F isoform X1 [K04853]
* Cacna1g (117711804): voltage-dependent T-type calcium channel subunit alpha-1G isoform X1 [K04854]
* Cacna1h (117710364): voltage-dependent T-type calcium channel subunit alpha-1H [K04855]
* Cacna1i (117718733): voltage-dependent T-type calcium channel subunit alpha-1I [K04856]
* Cacna1s (117716104): voltage-dependent L-type calcium channel subunit alpha-1S isoform X1 [K04857]
* Kcnk3 (117717283): potassium channel subfamily K member 3 [K04914]
* Kcnk9 (117719174): potassium channel subfamily K member 9 [K04919]
* Itpr1 (117714720): inositol 1,4,5-trisphosphate-gated calcium channel ITPR1 [K04958]
* Itpr2 (117714743): inositol 1,4,5-trisphosphate-gated calcium channel ITPR2 [K04959]
* Itpr3 (117724336): inositol 1,4,5-trisphosphate-gated calcium channel ITPR3 isoform X1 [K04960]
* Kcnj5 (117699118): G protein-activated inward rectifier potassium channel 4 [K04999]
* Kcnj5 (143438932): potassium inwardly-rectifying channel subfamily J member 5 [K04999]
* Pomc (117717051): proopiomelanocortin [K05228]
* Atp2b3 (117694485): plasma membrane calcium-transporting ATPase 3 isoform X1 [K05850; EC 7.2.2.10]
* Atp2b1 (117696458): plasma membrane calcium-transporting ATPase 1 isoform X1 [K05850; EC 7.2.2.10]
* Atp2b2 (117714778): plasma membrane calcium-transporting ATPase 2 isoform X1 [K05850; EC 7.2.2.10]
* Atp2b4 (117716113): plasma membrane calcium-transporting ATPase 4 [K05850; EC 7.2.2.10]
* Atp2b1 (143436126): plasma membrane calcium-transporting ATPase 1 isoform X1 [K05850; EC 7.2.2.10]
* Plcb4 (117703017): 1-phosphatidylinositol 4,5-bisphosphate phosphodiesterase beta-4 isoform X8 [K05858; EC 3.1.4.11]
* Plcb1 (117703351): LOW QUALITY PROTEIN: 1-phosphatidylinositol 4,5-bisphosphate phosphodiesterase beta-1 [K05858; EC 3.1.4.11]
* Plcb2 (117703529): 1-phosphatidylinositol 4,5-bisphosphate phosphodiesterase beta-2 isoform X2 [K05858; EC 3.1.4.11]
* Plcb3 (117712005): 1-phosphatidylinositol 4,5-bisphosphate phosphodiesterase beta-3 isoform X1 [K05858; EC 3.1.4.11]
* Camk4 (117720132): calcium/calmodulin-dependent protein kinase type IV [K05869; EC 2.7.11.17]
* Creb1 (117705049): cyclic AMP-responsive element-binding protein 1 isoform X1 [K05870]
* Prkd2 (117700429): serine/threonine-protein kinase D2 [K06070; EC 2.7.11.13]
* Prkd3 (117716771): serine/threonine-protein kinase D3 [K06070; EC 2.7.11.13]
* Prkd1 (117717167): serine/threonine-protein kinase D1 isoform X1 [K06070; EC 2.7.11.13]
* Prkd2 (143440486): serine/threonine-protein kinase D2 [K06070; EC 2.7.11.13]
* Lipe (117720546): hormone-sensitive lipase isoform X2 [K07188; EC 3.1.1.79]
* Adcy1 (117712590): adenylate cyclase type 1 isoform X1 [K08041; EC 4.6.1.1]
* Adcy2 (117723703): adenylate cyclase type 2 [K08042; EC 4.6.1.1]
* Adcy3 (117716811): adenylate cyclase type 3 isoform X1 [K08043; EC 4.6.1.1]
* Adcy4 (117704978): adenylate cyclase type 4 isoform X1 [K08044; EC 4.6.1.1]
* Adcy5 (117717749): adenylate cyclase type 5 [K08045; EC 4.6.1.1]
* Adcy6 (117718589): adenylate cyclase type 6 [K08046; EC 4.6.1.1]
* Adcy7 (117723273): adenylate cyclase type 7 [K08047; EC 4.6.1.1]
* Adcy8 (117718712): adenylate cyclase type 8 isoform X1 [K08048; EC 4.6.1.1]
* Adcy9 (117710708): adenylate cyclase type 9 [K08049; EC 4.6.1.1]
* Nr4a2 (117703936): nuclear receptor subfamily 4 group A member 2 isoform X1 [K08558]
* Camk1d (117713655): calcium/calmodulin-dependent protein kinase type 1D isoform X1 [K08794; EC 2.7.11.17]
* Camk1 (117714682): calcium/calmodulin-dependent protein kinase type 1 isoform X1 [K08794; EC 2.7.11.17]
* Camk1g (117716579): calcium/calmodulin-dependent protein kinase type 1G isoform X1 [K08794; EC 2.7.11.17]
* Creb5 (117720600): cyclic AMP-responsive element-binding protein 5 isoform X1 [K09047]
* Creb3l3 (117696466): cyclic AMP-responsive element-binding protein 3-like protein 3 [K09048]
* Creb3l1 (117704442): cyclic AMP-responsive element-binding protein 3-like protein 1 [K09048]
* Creb3l4 (117707799): cyclic AMP-responsive element-binding protein 3-like protein 4 isoform X1 [K09048]
* Creb3 (117709015): cyclic AMP-responsive element-binding protein 3 [K09048]
* Creb3l2 (117720532): cyclic AMP-responsive element-binding protein 3-like protein 2 isoform X1 [K09048]
* Creb3l3 (143435805): cyclic AMP-responsive element-binding protein 3-like protein 3 [K09048]
* Atf6b (117724754): cyclic AMP-dependent transcription factor ATF-6 beta [K09049]
* Atf1 (117719215): cyclic AMP-dependent transcription factor ATF-1 isoform X1 [K09053]
* 117701700: angiotensinogen [K09821]
* Agt (117722914): angiotensinogen [K09821]
* Npr1 (117706967): atrial natriuretic peptide receptor 1 [K12323; EC 4.6.1.2]
* Nppa (117709285): natriuretic peptide A [K12334]
* Ldlr (117713690): low-density lipoprotein receptor isoform X3 [K12473]
* Daglb (117698272): sn1-specific diacylglycerol lipase [K13806; EC 3.1.1.116]
* Dagla (117723094): diacylglycerol lipase-alpha [K13806; EC 3.1.1.116]
* Daglb (143438079): diacylglycerol lipase-beta isoform X1 [K13806; EC 3.1.1.116]
* Scarb1 (117697846): scavenger receptor class B member 1 isoform X1 [K13885]
* Scarb1 (143437812): scavenger receptor class B member 1 isoform X1 [K13885]
* Orai1 (117697669): calcium release-activated calcium channel protein 1 isoform X1 [K16056]
* 143437754: calcium release-activated calcium channel protein 1 [K16056]
* Star (117721800): steroidogenic acute regulatory protein, mitochondrial [K16931]
* Prkce (117717018): protein kinase C epsilon type [K18050; EC 2.7.11.13]
* Pde2a (117715490): cGMP-dependent 3',5'-cyclic phosphodiesterase isoform X1 [K18283; EC 3.1.4.17]
* Prkcb (117717067): protein kinase C beta type isoform X1 [K19662; EC 2.7.11.13]
* Prkcg (117701003): protein kinase C gamma type isoform X1 [K19663; EC 2.7.11.13]
* Prkcg (143440904): protein kinase C gamma type [K19663; EC 2.7.11.13]
